# Apoptosis - fly - Callorhinchus milii (elephant shark)
KEGG pathway cmk04214
Organism: Callorhinchus milii (elephant shark) (Eukaryotes > Animals > other Vertebrates > Cartilaginous fishes)
The steps and any description are KEGG's general ones. This genome's genes are matched to them by orthology.
Class: Cellular Processes > Cell growth and death

Interactions and regulation (reference wiring, genes placed by orthology):
  elf2a/103177614 [ELF1_2_4]/103178621 [ELF1_2_4] induces expression of casp7/103172119 [CASP7].
  prdx4 inhibits 103178709 [XIAP].
  103178709 [XIAP] inhibits casp7/103172119 [CASP7] and 103183364 [TRAF4].
  casp7/103172119 [CASP7] inhibits btf3/btf3l4, lmnb1/lmnb2, eif5 and parp1.
  103183364 [TRAF4] activates map3k5/103187330 [MAP3K5].
  map3k5/103187330 [MAP3K5] indirectly activates mapk10/103183732 [JNK]/103185857 [JNK].
  mapk10/103183732 [JNK]/103185857 [JNK] activates jun by phosphorylation.
  jun induces expression of dusp10.
  dusp10 inhibits mapk10/103183732 [JNK]/103185857 [JNK].
  103189775 [ATF4]/103190471 [ATF4] inhibits and represses expression of 103178709 [XIAP].
  103173274 [HTRA2] inhibits 103178709 [XIAP].
  103171902 [CASP8] activates casp7/103172119 [CASP7].
  egfra activates 103188873 [KRAS]/103190146 [KRAS]/121852185 [KRAS].
  103188873 [KRAS]/103190146 [KRAS]/121852185 [KRAS] activates braf.
  braf activates mapk1.
  The complex of stk3 + sav1 + lats1/lats2 inhibits and represses expression of 103178709 [XIAP].
  traf6/121852210 [TRAF6] activates the complex of tab2 + map3k7.
  map3k7 activates 103173024 [MAP2K7]/121851675 [MAP2K7] by phosphorylation.
  103173024 [MAP2K7]/121851675 [MAP2K7] activates mapk10/103183732 [JNK]/103185857 [JNK] by phosphorylation.

Genes:
  btf3 (103182704): nascent polypeptide-associated complex subunit beta [K01527]
  btf3l4 (103182809): nascent polypeptide-associated complex subunit beta [K01527]
  apaf1 (103187971): apoptotic protease-activating factor [K02084]
  boka (103173772): Bcl-2-related ovarian killer protein [K02561]
  traf6 (103186026): TNF receptor-associated factor 6 [K03175; EC 2.3.2.27]
  121852210: LOW QUALITY PROTEIN: TNF receptor-associated factor 6-like [K03175; EC 2.3.2.27]
  eif5 (103175315): eukaryotic translation initiation factor 5 [K03262]
  prdx4 (103189991): peroxiredoxin-4 precursor [K03386; EC 1.11.1.24]
  egfra (103181270): epidermal growth factor receptor isoform X1 [K04361; EC 2.7.10.1]
  braf (103181856): serine/threonine-protein kinase B-raf isoform X1 [K04365; EC 2.7.11.1]
  mapk1 (103188576): mitogen-activated protein kinase 1 [K04371; EC 2.7.11.24]
  103189775: cyclic AMP-dependent transcription factor ATF-4-like [K04374]
  103190471: cyclic AMP-dependent transcription factor ATF-4-like [K04374]
  casp7 (103172118): caspase-7 [K04397; EC 3.4.22.60]
  103172119: caspase-7-like [K04397; EC 3.4.22.60]
  103171902: caspase-8 [K04398; EC 3.4.22.61]
  tab2 (103179281): TGF-beta-activated kinase 1 and MAP3K7-binding protein 2 isoform X1 [K04404]
  stk3 (103179698): serine/threonine-protein kinase 3 isoform X1 [K04412]
  map3k5 (103178324): mitogen-activated protein kinase kinase kinase 5 [K04426; EC 2.7.11.25]
  103187330: mitogen-activated protein kinase kinase kinase 5 [K04426; EC 2.7.11.25]
  map3k7 (103178276): mitogen-activated protein kinase kinase kinase 7 isoform X1 [K04427; EC 2.7.11.25]
  103173024: dual specificity mitogen-activated protein kinase kinase 7 [K04431; EC 2.7.12.2]
  121851675: dual specificity mitogen-activated protein kinase kinase 7-like [K04431; EC 2.7.12.2]
  mapk10 (103180867): mitogen-activated protein kinase 10 isoform X1 [K04440; EC 2.7.11.24]
  103183732: mitogen-activated protein kinase 9 isoform X1 [K04440; EC 2.7.11.24]
  103185857: mitogen-activated protein kinase 8 isoform X2 [K04440; EC 2.7.11.24]
  jun (103185297): transcription factor AP-1 [K04448]
  103178709: E3 ubiquitin-protein ligase XIAP [K04725; EC 2.3.2.27]
  aifm1 (103177612): apoptosis-inducing factor 1 [K04727; EC 1.-.-.-]
  atm (103186517): serine-protein kinase ATM [K04728; EC 2.7.11.1]
  tspo (103181834): translocator protein [K05770]
  103181399: mitofusin-2 [K06030; EC 3.6.5.-]
  mfn2 (121851690): mitofusin-2 [K06030; EC 3.6.5.-]
  atr (103178297): LOW QUALITY PROTEIN: serine/threonine-protein kinase ATR [K06640; EC 2.7.11.1]
  lmnb1 (103182385): lamin B [K07611]
  lmnb2 (103188339): lamin B [K07611]
  103188873: GTPase KRas [K07827]
  103190146: GTPase KRas [K07827]
  121852185: GTPase KRas [K07827]
  rhot1a (103175410): mitochondrial Rho GTPase 1 isoform X1 [K07870; EC 3.6.5.-]
  103173274: serine protease HTRA2, mitochondrial-like [K08669; EC 3.4.21.108]
  103176492: cytochrome c iso-1/iso-2-like [K08738]
  103183182: cytochrome c [K08738]
  121852224: cytochrome c, somatic [K08738]
  lats1 (103179277): serine/threonine-protein kinase LATS1 isoform X1 [K08791; EC 2.7.11.1]
  lats2 (103183280): serine/threonine-protein kinase LATS2 isoform X1 [K08791; EC 2.7.11.1]
  103177614: ETS-related transcription factor Elf-1 [K09428]
  103178621: ETS-related transcription factor Elf-1 isoform X1 [K09428]
  elf2a (103181304): ETS-related transcription factor Elf-2a isoform X4 [K09428]
  103183364: TNF receptor-associated factor 4 [K09848]
  birc6 (103181770): baculoviral IAP repeat-containing protein 6 [K10586; EC 2.3.2.23]
  sav1 (103175267): scaffold protein salvador [K16686]
  103173331: dynamin-1-like protein [K17065; EC 3.6.5.5]
  103174244: dynamin-1-like protein [K17065; EC 3.6.5.5]
  dnm1l (103179403): dynamin-1-like protein isoform X1 [K17065; EC 3.6.5.5]
  dusp10 (103186142): dual specificity protein phosphatase 10 [K20216; EC 3.1.3.16, 3.1.3.48]
  parp1 (103187622): poly [ADP-ribose] polymerase 1 [K24070; EC 2.4.2.30]
